# Protein homeostasis > ubiquitin-proteasome system > ubiquitin-fold protein conjugation > UFM conjugation > UFM-conjugation E2 protein

Organism: Triticum turgidum
Source: MapMan bin assignment (PLAZA 5.0)

Genes assigned to this bin (2):
- TRITD4Av1G003770
- TRITD4Bv1G170850

Identifier: 19.2.2.6.3
Parent bin: Protein homeostasis > ubiquitin-proteasome system > ubiquitin-fold protein conjugation > UFM conjugation
